HOMOLOGY (hanpo-GEM): Reactions with no subsystem (part 3 of 5)
Organism: Ogataea polymorpha
771 reactions and 225 genes.

reaction | equation | compartment | EC | gene rule | PMID
inositolphosphotransferase (PI (1-18:0, 2-18:1) MIPC-D (C24)) | mannosylinositol phosphorylceramide D (C24) [Golgi] + 1-phosphatidyl-1D-myo-inositol (1-18:0, 2-18:1) [Golgi membrane] -> inositol phosphomannosylinositol phosphoceramide D (C24) [Golgi] + diglyceride (1-18:0, 2-18:1) [Golgi membrane] | several | 2.-.-.- | Hanpo2_16571 | -
inositolphosphotransferase (PI (1-18:1, 2-18:1) MIPC-D (C24)) | mannosylinositol phosphorylceramide D (C24) [Golgi] + 1-phosphatidyl-1D-myo-inositol (1-18:1, 2-18:1) [Golgi membrane] -> inositol phosphomannosylinositol phosphoceramide D (C24) [Golgi] + diglyceride (1-18:1, 2-18:1) [Golgi membrane] | several | 2.-.-.- | Hanpo2_16571 | -
inositolphosphotransferase (PI (1-16:0, 2-16:1) MIPC-D (C26)) | mannosylinositol phosphorylceramide D (C26) [Golgi] + 1-phosphatidyl-1D-myo-inositol (1-16:0, 2-16:1) [Golgi membrane] -> inositol phosphomannosylinositol phosphoceramide D (C26) [Golgi] + diglyceride (1-16:0, 2-16:1) [Golgi membrane] | several | 2.-.-.- | Hanpo2_16571 | -
inositolphosphotransferase (PI (1-16:1, 2-16:1) MIPC-D (C26)) | mannosylinositol phosphorylceramide D (C26) [Golgi] + 1-phosphatidyl-1D-myo-inositol (1-16:1, 2-16:1) [Golgi membrane] -> inositol phosphomannosylinositol phosphoceramide D (C26) [Golgi] + diglyceride (1-16:1, 2-16:1) [Golgi membrane] | several | 2.-.-.- | Hanpo2_16571 | -
inositolphosphotransferase (PI (1-18:0, 2-16:1) MIPC-D (C26)) | mannosylinositol phosphorylceramide D (C26) [Golgi] + 1-phosphatidyl-1D-myo-inositol (1-18:0, 2-16:1) [Golgi membrane] -> inositol phosphomannosylinositol phosphoceramide D (C26) [Golgi] + diglyceride (1-18:0, 2-16:1) [Golgi membrane] | several | 2.-.-.- | Hanpo2_16571 | -
inositolphosphotransferase (PI (1-18:1, 2-16:1) MIPC-D (C26)) | mannosylinositol phosphorylceramide D (C26) [Golgi] + 1-phosphatidyl-1D-myo-inositol (1-18:1, 2-16:1) [Golgi membrane] -> inositol phosphomannosylinositol phosphoceramide D (C26) [Golgi] + diglyceride (1-18:1, 2-16:1) [Golgi membrane] | several | 2.-.-.- | Hanpo2_16571 | -
inositolphosphotransferase (PI (1-16:0, 2-18:1) MIPC-D (C26)) | mannosylinositol phosphorylceramide D (C26) [Golgi] + 1-phosphatidyl-1D-myo-inositol (1-16:0, 2-18:1) [Golgi membrane] -> inositol phosphomannosylinositol phosphoceramide D (C26) [Golgi] + diglyceride (1-16:0, 2-18:1) [Golgi membrane] | several | 2.-.-.- | Hanpo2_16571 | -
inositolphosphotransferase (PI (1-16:1, 2-18:1) MIPC-D (C26)) | mannosylinositol phosphorylceramide D (C26) [Golgi] + 1-phosphatidyl-1D-myo-inositol (1-16:1, 2-18:1) [Golgi membrane] -> inositol phosphomannosylinositol phosphoceramide D (C26) [Golgi] + diglyceride (1-16:1, 2-18:1) [Golgi membrane] | several | 2.-.-.- | Hanpo2_16571 | -
inositolphosphotransferase (PI (1-18:0, 2-18:1) MIPC-D (C26)) | mannosylinositol phosphorylceramide D (C26) [Golgi] + 1-phosphatidyl-1D-myo-inositol (1-18:0, 2-18:1) [Golgi membrane] -> inositol phosphomannosylinositol phosphoceramide D (C26) [Golgi] + diglyceride (1-18:0, 2-18:1) [Golgi membrane] | several | 2.-.-.- | Hanpo2_16571 | -
inositolphosphotransferase (PI (1-18:1, 2-18:1) MIPC-D (C26)) | mannosylinositol phosphorylceramide D (C26) [Golgi] + 1-phosphatidyl-1D-myo-inositol (1-18:1, 2-18:1) [Golgi membrane] -> inositol phosphomannosylinositol phosphoceramide D (C26) [Golgi] + diglyceride (1-18:1, 2-18:1) [Golgi membrane] | several | 2.-.-.- | Hanpo2_16571 | -
4-amino-5-hydroxymethyl-2-methylpyrimidine synthetase | 5'-phosphoribosyl-5-aminoimidazole + 2 H+ -> 4-amino-5-hydroxymethyl-2-methylpyrimidine + glycolaldehyde + phosphate | cytoplasm | - | Hanpo2_47120 | -
Cytochrome c apocytochrome-c-lyase | Cytochrome c <-> ferroheme b + Apocytochrome c | mitochondrion | 4.4.1.-, 4.4.1.17 | Hanpo2_13669 or Hanpo2_76806 | -
(R)-Acetoin:NAD+ oxidoreductase | (R)-acetoin + NAD <-> H+ + NADH + diacetyl | cytoplasm | 1.1.1.303 | Hanpo2_24530 | -
Probable diacetyl reductase [(R)-acetoin forming] 2 (EC 1.1.1.303) | NAD [nucleus] + (R)-acetoin [nucleus] <-> H+ [cytoplasm] + diacetyl [nucleus] + NADH [nucleus] | several | 1.1.1.303 | Hanpo2_24530 | -
Glutamyl-tRNA(Gln) amidotransferase subunit B, mitochondrial (Glu-AdT subunit B) (EC 6.3.5.-) (Cytochrome c oxidase assembly factor PET112) | ATP + H2O + L-glutamyl-tRNA(Gln) + L-glutamine -> ADP + 2 H+ + L-glutamate + phosphate + Gln-tRNA(Gln) | mitochondrion | 6.3.5.- | Hanpo2_93893 | -
oxalate:CoA ligase (AMP-forming) | ATP + CoA + Oxalate <-> AMP + diphosphate + Oxalyl-CoA | peroxisome | 6.-.-.- | Hanpo2_96525 | -
Probable metabolite transport protein YBR241C | D-galactose [cytoplasm] <-> D-galactose [vacuole] | several | - | Hanpo2_16292 | -
(5-glutamyl)-peptide:amino-acid 5-glutamyltransferase | glutathione + H2O -> L-cysteinylglycine + L-glutamate | cytoplasm | 3.4.-.- | Hanpo2_100832 and Hanpo2_88781 | -
Probable ATP-dependent permease | cholesterol [endoplasmic reticulum] <-> cholesterol [endoplasmic reticulum membrane] | several | - | Hanpo2_15386 or Hanpo2_16219 | -
Putative aryl-alcohol dehydrogenase AAD3 (EC 1.1.1.-) | NAD + 3-chlorobenzyl alcohol <-> H+ + NADH + 3-chlorobenzaldehyde | cytoplasm | 1.1.1.- | Hanpo2_17580 or Hanpo2_98825 | -
Putative aryl-alcohol dehydrogenase AAD3 (EC 1.1.1.-) | NAD + 3-hydroxybenzyl alcohol <-> H+ + NADH + 3-hydroxybenzaldehyde | cytoplasm | 1.1.1.- | Hanpo2_17580 or Hanpo2_98825 | -
Putative aryl-alcohol dehydrogenase AAD3 (EC 1.1.1.-) | NAD + 3-methylbenzyl alcohol <-> H+ + NADH + 3-methylbenzaldehyde | cytoplasm | 1.1.1.- | Hanpo2_17580 or Hanpo2_98825 | -
Putative aryl-alcohol dehydrogenase AAD3 (EC 1.1.1.-) | NAD + 4-isopropylbenzyl alcohol <-> H+ + NADH + p-cumic aldehyde | cytoplasm | 1.1.1.- | Hanpo2_17580 or Hanpo2_98825 | -
Putative aryl-alcohol dehydrogenase AAD3 (EC 1.1.1.-) | NAD + 4-methylbenzyl alcohol <-> H+ + NADH + 4-methylbenzaldehyde | cytoplasm | 1.1.1.- | Hanpo2_17580 or Hanpo2_98825 | -
Benzyl alcohol:NAD+ oxidoreductase | NAD + benzyl alcohol <-> H+ + NADH + benzaldehyde | cytoplasm | 1.1.1.- | Hanpo2_17580 or Hanpo2_98825 | -
Manganese-transporting ATPase 1 (EC 3.6.3.-) | ATP [cytoplasm] + H2O [cytoplasm] + Mn(2+) [cytoplasm] <-> ADP [cytoplasm] + H+ [cytoplasm] + phosphate [cytoplasm] + Mn(2+) [endoplasmic reticulum] | several | 3.6.3.- | Hanpo2_81398 | -
L-proline:tRNA(Pro) ligase (AMP-forming) | ATP + L-proline + tRNA(Pro) -> AMP + diphosphate + Pro-tRNA(Pro) | mitochondrion | 6.1.1.15 | Hanpo2_39276 | -
Glutathione-specific gamma-glutamylcyclotransferase (Gamma-GCG) (EC 4.3.2.-) | glutathione -> L-cysteinylglycine + 5-oxo-L-proline | cytoplasm | 4.3.2.- | Hanpo2_15762 | -
5-oxo-L-proline amidohydrolase (ATP-hydrolysing) | ATP + 2 H2O + 5-oxo-L-proline -> ADP + H+ + L-glutamate + phosphate | cytoplasm | 3.5.2.9 | Hanpo2_102866 or Hanpo2_15852 or Hanpo2_24575 or Hanpo2_83562 or Hanpo2_83904 or Hanpo2_88885 | -
superoxide:superoxide oxidoreductase | 2 H+ + 2 superoxide <-> hydrogen peroxide + oxygen | mitochondrion | 1.15.1.1 | Hanpo2_15457 | -
2-Deoxy-D-glucose 6-phosphate phosphohydrolase | H2O + 2-deoxy-D-glucose 6-phosphate <-> phosphate + 2-deoxy-D-glucose | cytoplasm | 3.1.3.68 | Hanpo2_91928 or Hanpo2_91928 | -
S-Adenosyl-L-methionine:histone-L-lysine N6-methyltransferase | S-adenosyl-L-methionine + L-lysine-[histone] <-> H+ + S-adenosyl-L-homocysteine + N6-methyl-L-lysine-[histone] | nucleus | 2.1.1.43 | Hanpo2_15195 or Hanpo2_49733 | -
Zinc transporter YKE4 | Zn(2+) [mitochondrion] <-> Zn(2+) [vacuole] | several | - | Hanpo2_16156 or Hanpo2_16156 | -
NADH:ferricytochrome-b5 oxidoreductase | NADH + 2 Ferricytochrome b5 <-> H+ + NAD + 2 Ferrocytochrome b5 | endoplasmic reticulum | 1.6.2.2 | Hanpo2_50531 or Hanpo2_87483 or Hanpo2_50531 or Hanpo2_87483 | -
NADH-cytochrome b5 reductase 1 (EC 1.6.2.2) (Microsomal cytochrome b reductase) (P35) | NADH + 2 Ferricytochrome b5 <-> H+ + NAD + 2 Ferrocytochrome b5 | mitochondrion | 1.6.2.2 | Hanpo2_50531 or Hanpo2_87483 or Hanpo2_15555 or Hanpo2_50531 or Hanpo2_87483 | -
Glutathione S-transferase 1 (EC 2.5.1.18) (GST-I) | glutathione + RX <-> HX + R-S-glutathione | cytoplasm | 2.5.1.18 | Hanpo2_45417 or Hanpo2_45417 | -
Glutathione S-transferase omega-like 2 (EC 2.5.1.18) (Extracellular mutant protein 4) (Glutathione-dependent dehydroascorbate reductase) (EC 1.8.5.1) | RX + glutathione <-> HX + R-S-glutathione | peroxisome | 2.5.1.18 | Hanpo2_45417 | -
glutathione:dehydroascorbate oxidoreductase | 2 glutathione + dehydroascorbate <-> glutathione disulfide + ascorbate | cytoplasm | 1.8.5.1, 2.5.1.18 | Hanpo2_45417 | -
Glutathione S-transferase omega-like 2 (EC 2.5.1.18) (Extracellular mutant protein 4) (Glutathione-dependent dehydroascorbate reductase) (EC 1.8.5.1) | 2 glutathione + dehydroascorbate <-> glutathione disulfide + ascorbate | peroxisome | 1.8.5.1, 2.5.1.18 | Hanpo2_45417 | -
4-nitrophenyl phosphate phosphohydrolase | H2O + 4-nitrophenyl phosphate <-> H+ + phosphate + 4-nitrophenol | cytoplasm | 3.1.3.41 | Hanpo2_99184 | -
D-Iditol:NAD+ 2-oxidoreductase | NAD + L-iditol <-> H+ + L-sorbose + NADH | cytoplasm | 1.1.1.14 | Hanpo2_103565 or Hanpo2_23093 or Hanpo2_25373 or Hanpo2_83217 | -
Sodium transport ATPase 5 (EC 3.6.3.7) | ATP [cytoplasm] + H2O [cytoplasm] + sodium [cytoplasm] -> ADP [cytoplasm] + H+ [cytoplasm] + phosphate [cytoplasm] + sodium [extracellular] | several | 3.6.3.7 | Hanpo2_16553 or Hanpo2_16553 or Hanpo2_16553 | -
Broad-range acid phosphatase DET1 (EC 3.1.3.-) (Decreased ergosterol transport protein 1) | ATP [cytoplasm] + H2O [cytoplasm] + sterols [extracellular] <-> ADP [cytoplasm] + H+ [cytoplasm] + phosphate [cytoplasm] + sterols [cytoplasm] | several | 3.1.3.- | Hanpo2_15055 or Hanpo2_16682 | -
Calcium-transporting ATPase 2 (EC 3.6.3.8) (Vacuolar Ca(2+)-ATPase) | H2O [vacuole] + Ca(2+) [cytoplasm] + ATP [vacuole] -> H+ [vacuole] + phosphate [vacuole] + Ca(2+) [vacuole] + ADP [vacuole] | several | 3.6.3.8 | Hanpo2_16732 | -
Calcium-transporting ATPase 2 (EC 3.6.3.8) (Vacuolar Ca(2+)-ATPase) | H2O [cytoplasm] + Ca(2+) [cytoplasm] + ATP [vacuole] -> H+ [vacuole] + phosphate [vacuole] + Ca(2+) [vacuole] + ADP [vacuole] | several | 3.6.3.8 | Hanpo2_17380 | -
Dolichyl-diphosphooligosaccharide--protein glycosyltransferase subunit STT3 (Oligosaccharyl transferase subunit STT3) (EC 2.4.99.18) | Protein asparagine + G00008 <-> H+ + Dolichyl diphosphate + G00009 | endoplasmic reticulum | 2.4.99.18 | Hanpo2_16529 | -
Dolichyl-diphosphate phosphohydrolase | H2O + Dolichyl diphosphate <-> dolichyl phosphate + phosphate | endoplasmic reticulum | 3.6.1.43 | Hanpo2_38952 | -
UDP-N-acetyl-D-glucosamine:dolichyl-phosphate N-acetyl-D-glucosamine phosphotransferase | dolichyl phosphate + UDP-N-acetyl-alpha-D-glucosamine <-> N-Acetyl-D-glucosaminyldiphosphodolichol + UMP | endoplasmic reticulum | 2.7.8.15 | Hanpo2_99689 | -
dolichyl beta-D-glucosyl phosphate:D-Man-alpha-(1->2)-D-Man-alpha-(1->2)-D-Man-alpha-(1->3)-[D-Man-alpha-(1->2)-D-Man-alpha-(1->3)-[D-Man-alpha-(1->2)-D-Man-alpha-(1->6)]-D-Man-alpha-(1->6)]-D-Man-beta-(1->4)-D-GlcNAc-beta-(1->4)-D-GlcNAc-diphosphodolichol alpha-1,3-glucosyltransferase | Dolichyl beta-D-glucosyl phosphate + G00007 <-> dolichyl phosphate + H+ + G10598 | endoplasmic reticulum | 2.4.1.267 | Hanpo2_92522 | -
dolichyl beta-D-glucosyl phosphate:D-Glc-alpha-(1->3)-D-Man-alpha-(1->2)-D-Man-alpha-(1->2)-D-Man-alpha-(1->3)-[D-Man-alpha-(1->2)-D-Man-alpha-(1->3)-[D-Man-alpha-(1->2)-D-Man-alpha-(1->6)]-D-Man-alpha-(1->6)]-D-Man-beta-(1->4)-D-GlcNAc-beta-(1->4)-D-GlcNAc-diphosphodolichol alpha-1,3-glucosyltransferase | Dolichyl beta-D-glucosyl phosphate + G10598 <-> dolichyl phosphate + H+ + G10599 | endoplasmic reticulum | 2.4.1.265 | Hanpo2_97123 | -
UDPglucose:dolichyl-phosphate beta-D-glucosyltransferase | dolichyl phosphate + UDP-D-glucose <-> UDP + Dolichyl beta-D-glucosyl phosphate | endoplasmic reticulum | 2.4.1.117 | Hanpo2_95867 | -
Mannosyl-oligosaccharide glucosidase (EC 3.2.1.106) (Processing A-glucosidase I) (Glucosidase I) | H2O + G00009 <-> G00171 + D-glucose | endoplasmic reticulum | 3.2.1.106 | Hanpo2_17359 | -
Glucosidase 2 subunit alpha (EC 3.2.1.84) (Alpha-glucosidase II subunit alpha) (Glucosidase II subunit alpha) (Reversal of TOR2 lethality protein 2) | H2O + G00171 <-> D-glucose + G00010 | endoplasmic reticulum | 3.2.1.84 | Hanpo2_102982 | -
Glucosidase 2 subunit alpha (EC 3.2.1.84) (Alpha-glucosidase II subunit alpha) (Glucosidase II subunit alpha) (Reversal of TOR2 lethality protein 2) | H2O + G00010 <-> D-glucose + G00011 | endoplasmic reticulum | 3.2.1.84 | Hanpo2_102982 | -
Endoplasmic reticulum mannosyl-oligosaccharide 1,2-alpha-mannosidase (EC 3.2.1.113) (ER alpha-1,2-mannosidase) (Man(9)-alpha-mannosidase) | 4 H2O + G00011 <-> G00012 + 4 D-mannose | endoplasmic reticulum | 3.2.1.-, 3.2.1.113 | Hanpo2_81702 | -
alpha 1,2-mannosyloligosaccharide alpha-D-mannohydrolase | H2O + G00011 <-> G10694 + D-mannose | endoplasmic reticulum | 3.2.1.-, 3.2.1.113 | Hanpo2_81702 | -
Alpha-1,3/1,6-mannosyltransferase ALG2 (EC 2.4.1.132) (EC 2.4.1.257) (Asparagine-linked glycosylation protein 2) (GDP-Man:Man(1)GlcNAc(2)-PP-Dol alpha-1,3-mannosyltransferase) (GDP-Man:Man(1)GlcNAc(2)-PP-dolichol mannosyltransferase) (GDP-Man:Man(2)GlcNAc(2)-PP-Dol alpha-1,6-mannosyltransferase) | GDP-alpha-D-mannose + G00003 <-> H+ + GDP + G00004 | endoplasmic reticulum | 2.4.1.132, 2.4.1.257 | Hanpo2_95542 | -
GDP-D-mannose:D-Man-alpha-(1->3)-D-Man-beta-(1->4)-D-GlcNAc-beta-(1->4)-D-GlcNAc-diphosphodolichol alpha-6-mannosyltransferase | GDP-alpha-D-mannose + G00004 <-> H+ + GDP + G00005 | endoplasmic reticulum | 2.4.1.132, 2.4.1.257 | Hanpo2_95542 | -
GDP-mannose:glycolipid 1,2-alpha-D-mannosyltransferase | 2 GDP-alpha-D-mannose + G00005 <-> 2 H+ + 2 GDP + G10526 | endoplasmic reticulum | 2.4.1.131 | Hanpo2_103274 | -
GDP-mannose:glycolipid 1,2-alpha-D-mannosyltransferase | 2 GDP-alpha-D-mannose + G10526 <-> 2 H+ + 2 GDP + G00006 | endoplasmic reticulum | 2.4.1.131 | Hanpo2_103274 | -
2-O-(6-phospho-alpha-D-mannosyl)-D-glycerate 6-phosphomannohydrolase | H2O + 2-O-(6-phospho-alpha-D-mannosyl)-D-glycerate -> D-mannose 6-phosphate + D-Glycerate | vacuole | 3.2.1.24 | Hanpo2_101342 | -
Alpha-mannosidase (EC 3.2.1.24) (Alpha-D-mannoside mannohydrolase) | H2O + alpha-D-mannoside -> alpha-D-mannopyranose + non glycosylated sugar acceptor | vacuole | 3.2.1.24 | Hanpo2_101342 | -
O3-acetyl-L-serine:hydrogen-sulfide 2-amino-2-carboxyethyltransferase; O3-acetyl-L-serine acetate-lyase (adding hydrogen sulfide) | O-acetyl-L-serine + hydrogen sulfide <-> acetate + L-cysteine | mitochondrion | 2.5.1.47 | Hanpo2_103496 or Hanpo2_17044 or Hanpo2_23954 | -
L-cysteine:sulfur-acceptor sulfurtransferase | (sulfur carrier)-H + L-cysteine <-> L-alanine + (sulfur carrier)-SH | mitochondrion | 2.8.1.7 | Hanpo2_17430 | -
nucleoside-triphosphate diphosphohydrolase | H2O + ribonucleoside 5'-triphosphate -> diphosphate + H+ + ribonucleoside 5'-phosphate | cytoplasm | 3.6.1.9 | Hanpo2_82677 | -
Inosine triphosphate pyrophosphatase (ITPase) (Inosine triphosphatase) (EC 3.6.1.9) (Hydroxylaminopurine sensitivity protein 1) (Non-canonical purine NTP pyrophosphatase) (Non-standard purine NTP pyrophosphatase) (Nucleoside-triphosphate diphosphatase) (Nucleoside-triphosphate pyrophosphatase) (NTPase) | dATP + H2O -> dAMP + diphosphate + H+ | cytoplasm | 3.6.1.9 | Hanpo2_82677 | -
2'-Deoxyguanosine 5'-triphosphate diphosphohydrolase | dGTP + H2O -> dGMP + diphosphate + H+ | cytoplasm | 3.6.1.9 | Hanpo2_82677 | -
dTTP diphosphohydrolase | dTTP + H2O -> diphosphate + dTMP + H+ | cytoplasm | 3.6.1.9 | Hanpo2_82677 | -
Inosine triphosphate pyrophosphatase (ITPase) (Inosine triphosphatase) (EC 3.6.1.9) (Hydroxylaminopurine sensitivity protein 1) (Non-canonical purine NTP pyrophosphatase) (Non-standard purine NTP pyrophosphatase) (Nucleoside-triphosphate diphosphatase) (Nucleoside-triphosphate pyrophosphatase) (NTPase) | H2O + 2'-deoxyribonucleoside 5'-triphosphate <-> diphosphate + H+ + 2'-deoxyribonucleoside 5'-phosphate | cytoplasm | 3.6.1.9 | Hanpo2_82677 | -
diphthine:ammonia ligase (AMP-forming) | ammonium + ATP + Peptide diphthine -> AMP + diphosphate + H+ + Peptide diphthamide | cytoplasm | 6.3.1.14 | Hanpo2_94920 | -
8-oxo-dGTP diphosphohydrolase | H+ + H2O + 8-oxo-dGTP <-> diphosphate + 8-oxo-dGMP | peroxisome | 3.6.1.55 | Hanpo2_13838 | -
alpha-D-Glucose 6-phosphate ketol-isomerase | alpha-D-Glucose 6-phosphate <-> beta-D-Glucose 6-phosphate | cytoplasm | 5.1.3.15 | Hanpo2_83668 | -
D-Glyceraldehyde:NAD+ oxidoreductase | D-glyceraldehyde + H2O + NAD <-> 2 H+ + NADH + D-Glycerate | cytoplasm | 1.2.1.3 | Hanpo2_98060 | -
Indole-3-acetaldehyde:NAD+ oxidoreductase | H2O + indol-3-ylacetaldehyde + NAD -> 2 H+ + indole-3-acetate + NADH | cytoplasm | 1.2.1.3 | Hanpo2_98060 | -
2-Propyn-1-al:NAD+ oxidoreductase | H2O + NAD + 2-Propynal <-> 2 H+ + NADH + Propynoate | cytoplasm | 1.2.1.3 | Hanpo2_98060 | -
D-Glucuronolactone:NAD+ oxidoreductase | 2 H2O + NAD + D-Glucuronolactone <-> 3 H+ + NADH + D-Glucarate | cytoplasm | 1.2.1.3 | Hanpo2_98060 | -
4-Trimethylammoniobutanal:NAD+ 1-oxidoreductase; 4-Trimethylammoniobutanal:NAD+ oxidoreductase | H2O + NAD + 4-Trimethylammoniobutanal <-> H+ + NADH + 4-Trimethylammoniobutanoate | cytoplasm | 1.2.1.3 | Hanpo2_98060 | -
(S)-Methylmalonate semialdehyde:NAD+ oxidoreductase | H2O + NAD + (S)-Methylmalonate semialdehyde <-> 2 H+ + NADH + Methylmalonate | cytoplasm | 1.2.1.3 | Hanpo2_98060 | -
Imidazole acetaldehyde:NAD+ oxidoreductase | H2O + NAD + Imidazole-4-acetaldehyde <-> H+ + NADH + Imidazole-4-acetate | cytoplasm | 1.2.1.3 | Hanpo2_98060 | -
3alpha,7alpha-Dihydroxy-5beta-cholestan-26-al:NAD+ oxidoreductase | H2O + NAD + 3alpha,7alpha-Dihydroxy-5beta-cholestan-26-al <-> 2 H+ + NADH + 3alpha,7alpha-Dihydroxy-5beta-cholestanate | cytoplasm | 1.2.1.3 | Hanpo2_98060 | -
5-Hydroxyindoleacetaldehyde:NAD+ oxidoreductase | H2O + NAD + 5-Hydroxyindoleacetaldehyde <-> H+ + NADH + 5-Hydroxyindoleacetate | cytoplasm | 1.2.1.3 | Hanpo2_98060 | -
N4-Acetylaminobutanal:NAD+ oxidoreductase | H2O + NAD + N4-Acetylaminobutanal <-> 2 H+ + NADH + 4-Acetamidobutanoate | cytoplasm | 1.2.1.3 | Hanpo2_98060 | -
Fatty aldehyde dehydrogenase HFD1 (EC 1.2.1.3) | H2O + trans-3-Chloroallyl aldehyde <-> 2 H+ + trans-3-Chloroacrylic acid | cytoplasm | 1.2.1.3 | Hanpo2_98060 | -
Fatty aldehyde dehydrogenase HFD1 (EC 1.2.1.3) | H2O + cis-3-Chloroallyl aldehyde <-> 2 H+ + cis-3-Chloroacrylic acid | cytoplasm | 1.2.1.3 | Hanpo2_98060 | -
Chloroacetaldehyde:NAD+ oxidoreductase | H2O + NAD + Chloroacetaldehyde <-> H+ + NADH + Chloroacetic acid | cytoplasm | 1.2.1.3 | Hanpo2_98060 | -
Aldehyde:NAD+ oxidoreductase | H2O + NAD + Perillyl aldehyde <-> H+ + NADH + Perillic acid | cytoplasm | 1.2.1.3 | Hanpo2_98060 | -
farnesal:NAD+ oxidoreductase | H2O + NAD + 2-trans,6-trans-Farnesal <-> H+ + NADH + Farnesoic acid | cytoplasm | 1.2.1.3 | Hanpo2_98060 | -
Probable phospholipid-transporting ATPase DNF3 (EC 3.6.3.1) (Aminophospholipid translocase) (APT) (Phospholipid translocase) (PLT) | H2O [endoplasmic reticulum membrane] + ATP [endoplasmic reticulum membrane] + phospholipid [endoplasmic reticulum membrane] -> H+ [endoplasmic reticulum membrane] + phosphate [endoplasmic reticulum membrane] + phospholipid [Golgi membrane] + ADP [endoplasmic reticulum membrane] | several | 3.6.3.1 | Hanpo2_17000 or Hanpo2_75314 | -
Glycolate:NAD+ oxidoreductase | NAD + glycolate <-> glyoxylate + H+ + NADH | cytoplasm | 1.1.1.26 | Hanpo2_16510 | -
sucrose glucohydrolase | H2O + sucrose <-> D-fructose + D-glucose | cytoplasm | 3.2.1.10 | Hanpo2_15360 | -
Probable metabolite transport protein YBR241C | D-fructose [cytoplasm] <-> D-fructose [vacuole] | several | - | Hanpo2_16292 | -
glucose transport, vacuolar | D-glucose [cytoplasm] <-> D-glucose [vacuole] | several | - | Hanpo2_16292 | -
ATP:D-glucose 6-phosphotransferase | ATP + D-glucose -> ADP + D-glucose 6-phosphate | cytoplasm | 2.7.1.1 | Hanpo2_99403 | -
Isomaltose 6-alpha-D-glucanohydrolase | H2O + Isomaltose <-> D-glucose + alpha-D-Glucose | cytoplasm | 3.2.1.10 | Hanpo2_15360 | -
Dextrin 6-alpha-D-glucanohydrolase | 2 H2O + Dextrin <-> 2 D-glucose | cytoplasm | 3.2.1.10 | Hanpo2_15360 | -
Oligo-1,6-glucosidase IMA2 (EC 3.2.1.10) (Alpha-glucosidase) (Isomaltase 2) | H2O + Starch <-> 2 alpha-D-Glucose | cytoplasm | 3.2.1.10 | Hanpo2_15360 | -
Magnesium transporter MRS2, mitochondrial (RNA-splicing protein MRS2) | Mg(2+) [cytoplasm] <-> Mg(2+) [mitochondrion] | several | - | Hanpo2_101135 or Hanpo2_83529 | -
[1,4-(N-Acetyl-beta-D-glucosaminyl)]n glycanohydrolase | chitin + H2O <-> N-Acetyl-D-glucosamine | cytoplasm | 3.2.1.14 | Hanpo2_17153 | -
Protein PNS1 (pH nine-sensitive protein 1) | choline [cytoplasm] <-> choline [extracellular] | several | - | Hanpo2_46514 | -
Polyphosphate phosphohydrolase | H2O + polyphosphate <-> H+ + 2 phosphate | cytoplasm | 3.6.1.10, 3.6.1.-, 3.6.1.11 | Hanpo2_17427 | -
Endopolyphosphatase (EC 3.6.1.10) (Deoxyadenosine triphosphate phosphohydrolase) (dATP phosphohydrolase) (EC 3.6.1.-) (Exopolyphosphatase) (EC 3.6.1.11) (Phosphate metabolism protein 5) | dATP + H2O -> dADP + H+ + phosphate | cytoplasm | 3.6.1.10, 3.6.1.-, 3.6.1.11 | Hanpo2_17427 | -
Iron-sulfur clusters transporter ATM1, mitochondrial | ATP [mitochondrion] + H2O [mitochondrion] + porphyrin [mitochondrion] <-> ADP [mitochondrion] + H+ [mitochondrion] + phosphate [mitochondrion] + porphyrin [cytoplasm] | several | - | Hanpo2_81796 | -
Triphosphate phosphohydrolase | H2O + triphosphate -> diphosphate + phosphate | cytoplasm | 3.6.1.25 | Hanpo2_17427 | -
fumarate reductase | FADH2 + fumarate -> FAD + succinate | mitochondrion | 1.3.1.6 | - | - Closed in the default model.
episterol transport | episterol [extracellular] <-> episterol [cytoplasm] | several | - | Hanpo2_15530 or Hanpo2_95275 or Hanpo2_15386 | -
ergosterol transport | ergosterol [extracellular] <-> ergosterol [cytoplasm] | several | - | Hanpo2_15530 or Hanpo2_95275 or Hanpo2_15386 | -
UDP-glucose:ergosterol glucosyltransferase | ergosterol + UDP-D-glucose -> ergosterol 3-beta-D-glucoside + H+ + UDP | cytoplasm | 2.4.1.173 | Hanpo2_15233 | -
fecosterol transport | fecosterol [extracellular] <-> fecosterol [cytoplasm] | several | - | Hanpo2_15530 or Hanpo2_95275 or Hanpo2_15386 | -
lanosterol transport | lanosterol [extracellular] <-> lanosterol [cytoplasm] | several | - | Hanpo2_15530 or Hanpo2_95275 or Hanpo2_15386 | -
zymosterol transport | zymosterol [extracellular] <-> zymosterol [cell envelope] | several | - | Hanpo2_15386 | -
cytidylate kinase (CMP) | ATP + CMP -> ADP + CDP | cytoplasm | - | Hanpo2_16560 | -
cytidylate kinase (dCMP) | ATP + dCMP <-> ADP + dCDP | cytoplasm | - | Hanpo2_16560 | -
DAG lipase (1-16:0, 2-18:1), lipid particle | diglyceride (1-16:0, 2-18:1) + H2O -> H+ + oleate + 1-monoglyceride (16:0) | lipid particle | - | - | - Closed in the default model.
DAG lipase (1-18:0, 2-18:1), lipid particle | diglyceride (1-18:0, 2-18:1) + H2O -> H+ + oleate + 1-monoglyceride (18:0) | lipid particle | - | - | - Closed in the default model.
DAG lipase (1-18:1, 2-18:1), lipid particle | diglyceride (1-18:1, 2-18:1) + H2O -> H+ + oleate + 1-monoglyceride (18:1) | lipid particle | - | - | - Closed in the default model.
lysoPE (1-16:0) oleoyl-CoA acyltransferase, lipid particle | oleoyl-CoA + 1-acylglycerophosphoethanolamine (16:0) -> CoA + phosphatidylethanolamine (1-16:0, 2-18:1) | lipid particle | - | Hanpo2_15386 | -
lysoPE (1-18:0) oleoyl-CoA acyltransferase, lipid particle | oleoyl-CoA + 1-acylglycerophosphoethanolamine (18:0) -> CoA + phosphatidylethanolamine (1-18:0, 2-18:1) | lipid particle | - | Hanpo2_15386 | -
lysoPE (1-18:1) oleoyl-CoA acyltransferase, lipid particle | oleoyl-CoA + 1-acylglycerophosphoethanolamine (18:1) -> CoA + phosphatidylethanolamine (1-18:1, 2-18:1) | lipid particle | - | Hanpo2_15386 | -
threo-3-hydroxy-L-aspartate ammonia-lyase | Threo-3-hydroxy-L-aspartate -> ammonium + oxaloacetate | cytoplasm | 4.3.1.16 | - | - Closed in the default model.
oxaloacetate transport | H+ [cytoplasm] + oxaloacetate [cytoplasm] -> H+ [mitochondrion] + oxaloacetate [mitochondrion] | several | - | Hanpo2_24938 | -
oxaloacetate carboxy-lyase (pyruvate-forming) | H+ + oxaloacetate -> CO2 + pyruvate | cytoplasm | 4.1.3.17, 4.1.1.3 | Hanpo2_17376 | -
fatty acid oxidation (C18:2) | 8 CoA + 8 H2O + 8 NAD + 6 oxygen + octadec-9-ynoyl-CoA -> 9 acetyl-CoA + 8 H+ + 6 hydrogen peroxide + 8 NADH | peroxisome | - | - | - Closed in the default model.
PA phosphatase (1-18:2, 2-18:1), ER membrane | H2O + phosphatidate (1-18:2, 2-18:1) -> phosphate + diglyceride (1-18:2, 2-18:1) | endoplasmic reticulum membrane | - | - | - Closed in the default model.
PE (1-16:0, 2-18:1) diacylglycerol (1-18:2, 2-18:1) acyltransferase, ER membrane | phosphatidylethanolamine (1-16:0, 2-18:1) + diglyceride (1-18:2, 2-18:1) -> 1-acylglycerophosphoethanolamine (18:1) + triglyceride (1-18:2, 2-18:1, 3-16:0) | endoplasmic reticulum membrane | - | - | - Closed in the default model.
PE (1-18:0, 2-18:1) diacylglycerol (1-18:2, 2-18:1) acyltransferase, ER membrane | phosphatidylethanolamine (1-18:0, 2-18:1) + diglyceride (1-18:2, 2-18:1) -> 1-acylglycerophosphoethanolamine (18:1) + triglyceride (1-18:2, 2-18:1, 3-18:0) | endoplasmic reticulum membrane | - | - | - Closed in the default model.
PE (1-18:1, 2-18:1) diacylglycerol (1-18:2, 2-18:1) acyltransferase, ER membrane | phosphatidylethanolamine (1-18:1, 2-18:1) + diglyceride (1-18:2, 2-18:1) -> 1-acylglycerophosphoethanolamine (18:1) + triglyceride (1-18:2, 2-18:1, 3-18:1) | endoplasmic reticulum membrane | - | - | - Closed in the default model.
PC (1-16:0, 2-18:1) diacylglycerol (1-18:2, 2-18:1) acyltransferase, ER membrane | phosphatidylcholine (1-16:0, 2-18:1) + diglyceride (1-18:2, 2-18:1) -> 1-acylglycerophosphocholine (18:1) + triglyceride (1-18:2, 2-18:1, 3-16:0) | endoplasmic reticulum membrane | - | - | - Closed in the default model.
PC (1-18:0, 2-18:1) diacylglycerol (1-18:2, 2-18:1) acyltransferase, ER membrane | phosphatidylcholine (1-18:0, 2-18:1) + diglyceride (1-18:2, 2-18:1) -> 1-acylglycerophosphocholine (18:1) + triglyceride (1-18:2, 2-18:1, 3-18:0) | endoplasmic reticulum membrane | - | - | - Closed in the default model.
PC (1-18:1, 2-18:1) diacylglycerol (1-18:2, 2-18:1) acyltransferase, ER membrane | phosphatidylcholine (1-18:1, 2-18:1) + diglyceride (1-18:2, 2-18:1) -> 1-acylglycerophosphocholine (18:1) + triglyceride (1-18:2, 2-18:1, 3-18:1) | endoplasmic reticulum membrane | - | - | - Closed in the default model.
PA phosphatase (1-18:3, 2-18:1), ER membrane | H2O + phosphatidate (1-18:3, 2-18:1) -> phosphate + diglyceride (1-18:3, 2-18:1) | endoplasmic reticulum membrane | - | - | - Closed in the default model.
PE (1-16:0, 2-18:1) diacylglycerol (1-18:3, 2-18:1) acyltransferase, ER membrane | phosphatidylethanolamine (1-16:0, 2-18:1) + diglyceride (1-18:3, 2-18:1) -> 1-acylglycerophosphoethanolamine (18:1) + triglyceride (1-18:3, 2-18:1, 3-16:0) | endoplasmic reticulum membrane | - | - | - Closed in the default model.
PE (1-18:0, 2-18:1) diacylglycerol (1-18:3, 2-18:1) acyltransferase, ER membrane | phosphatidylethanolamine (1-18:0, 2-18:1) + diglyceride (1-18:3, 2-18:1) -> 1-acylglycerophosphoethanolamine (18:1) + triglyceride (1-18:3, 2-18:1, 3-18:0) | endoplasmic reticulum membrane | - | - | - Closed in the default model.
PE (1-18:1, 2-18:1) diacylglycerol (1-18:3, 2-18:1) acyltransferase, ER membrane | phosphatidylethanolamine (1-18:1, 2-18:1) + diglyceride (1-18:3, 2-18:1) -> 1-acylglycerophosphoethanolamine (18:1) + triglyceride (1-18:3, 2-18:1, 3-18:1) | endoplasmic reticulum membrane | - | - | - Closed in the default model.
PC (1-16:0, 2-18:1) diacylglycerol (1-18:3, 2-18:1) acyltransferase, ER membrane | phosphatidylcholine (1-16:0, 2-18:1) + diglyceride (1-18:3, 2-18:1) -> 1-acylglycerophosphocholine (18:1) + triglyceride (1-18:3, 2-18:1, 3-16:0) | endoplasmic reticulum membrane | - | - | - Closed in the default model.
PC (1-18:0, 2-18:1) diacylglycerol (1-18:3, 2-18:1) acyltransferase, ER membrane | phosphatidylcholine (1-18:0, 2-18:1) + diglyceride (1-18:3, 2-18:1) -> 1-acylglycerophosphocholine (18:1) + triglyceride (1-18:3, 2-18:1, 3-18:0) | endoplasmic reticulum membrane | - | - | - Closed in the default model.
PC (1-18:1, 2-18:1) diacylglycerol (1-18:3, 2-18:1) acyltransferase, ER membrane | phosphatidylcholine (1-18:1, 2-18:1) + diglyceride (1-18:3, 2-18:1) -> 1-acylglycerophosphocholine (18:1) + triglyceride (1-18:3, 2-18:1, 3-18:1) | endoplasmic reticulum membrane | - | - | - Closed in the default model.
PA phosphatase (1-16:0, 2-18:2), ER membrane | H2O + phosphatidate (1-16:0, 2-18:2) -> phosphate + diglyceride (1-16:0, 2-18:2) | endoplasmic reticulum membrane | - | - | - Closed in the default model.
PE (1-16:0, 2-18:1) diacylglycerol (1-16:0, 2-18:2) acyltransferase, ER membrane | phosphatidylethanolamine (1-16:0, 2-18:1) + diglyceride (1-16:0, 2-18:2) -> 1-acylglycerophosphoethanolamine (18:1) + triglyceride (1-16:0, 2-18:2, 3-16:0) | endoplasmic reticulum membrane | - | - | - Closed in the default model.
PE (1-16:0, 2-18:2) diacylglycerol (1-16:0, 2-18:2) acyltransferase, ER membrane | diglyceride (1-16:0, 2-18:2) + phosphatidylethanolamine (1-16:0, 2-18:2) -> triglyceride (1-16:0, 2-18:2, 3-16:0) + 1-acylglycerophosphoethanolamine (18:2) | endoplasmic reticulum membrane | - | - | - Closed in the default model.
PC (1-16:0, 2-18:1) diacylglycerol (1-16:0, 2-18:2) acyltransferase, ER membrane | phosphatidylcholine (1-16:0, 2-18:1) + diglyceride (1-16:0, 2-18:2) -> 1-acylglycerophosphocholine (18:1) + triglyceride (1-16:0, 2-18:2, 3-16:0) | endoplasmic reticulum membrane | - | - | - Closed in the default model.
PC (1-16:0, 2-18:2) diacylglycerol (1-16:0, 2-18:2) acyltransferase, ER membrane | diglyceride (1-16:0, 2-18:2) + phosphatidylcholine (1-16:0, 2-18:2) -> triglyceride (1-16:0, 2-18:2, 3-16:0) + 1-acylglycerophosphocholine (18:2) | endoplasmic reticulum membrane | - | - | - Closed in the default model.
LPC phospholipase B (18:2), ER membrane | H2O + 1-acylglycerophosphocholine (18:2) -> H+ + sn-glycero-3-phosphocholine + linoleate | endoplasmic reticulum membrane | - | - | - Closed in the default model.
fatty-acid--CoA ligase (octadecadienoate), ER membrane | CoA + ATP + linoleate -> AMP + diphosphate + linoleoyl-CoA | endoplasmic reticulum membrane | - | - | - Closed in the default model.
glycerol-3-phosphate acyltransferase (18:2), ER membrane | glycerol 3-phosphate + linoleoyl-CoA -> CoA + 1-acyl-sn-glycerol 3-phosphate (18:2) | endoplasmic reticulum membrane | - | - | - Closed in the default model.
dihydroxyacetone phosphate acyltransferase (18:2), ER membrane | dihydroxyacetone phosphate + linoleoyl-CoA -> CoA + acylglycerone phosphate (18:2) | endoplasmic reticulum membrane | - | - | - Closed in the default model.
PA phosphatase (1-18:0, 2-18:2), ER membrane | H2O + phosphatidate (1-18:0, 2-18:2) -> phosphate + diglyceride (1-18:0, 2-18:2) | endoplasmic reticulum membrane | - | - | - Closed in the default model.
PE (1-16:0, 2-18:1) diacylglycerol (1-18:0, 2-18:2) acyltransferase, ER membrane | phosphatidylethanolamine (1-16:0, 2-18:1) + diglyceride (1-18:0, 2-18:2) -> 1-acylglycerophosphoethanolamine (18:1) + triglyceride (1-18:0, 2-18:2, 3-16:0) | endoplasmic reticulum membrane | - | - | - Closed in the default model.
PE (1-18:0, 2-18:1) diacylglycerol (1-18:0, 2-18:2) acyltransferase, ER membrane | phosphatidylethanolamine (1-18:0, 2-18:1) + diglyceride (1-18:0, 2-18:2) -> 1-acylglycerophosphoethanolamine (18:1) + triglyceride (1-18:0, 2-18:2, 3-18:0) | endoplasmic reticulum membrane | - | - | - Closed in the default model.
PE (1-16:0, 2-18:2) diacylglycerol (1-18:0, 2-18:2) acyltransferase, ER membrane | diglyceride (1-18:0, 2-18:2) + phosphatidylethanolamine (1-16:0, 2-18:2) -> triglyceride (1-18:0, 2-18:2, 3-16:0) + 1-acylglycerophosphoethanolamine (18:2) | endoplasmic reticulum membrane | - | - | - Closed in the default model.
PE (1-18:0, 2-18:2) diacylglycerol (1-18:0, 2-18:2) acyltransferase, ER membrane | diglyceride (1-18:0, 2-18:2) + phosphatidylethanolamine (1-18:0, 2-18:2) -> triglyceride (1-18:0, 2-18:2, 3-18:0) + 1-acylglycerophosphoethanolamine (18:2) | endoplasmic reticulum membrane | - | - | - Closed in the default model.
PC (1-16:0, 2-18:1) diacylglycerol (1-18:0, 2-18:2) acyltransferase, ER membrane | phosphatidylcholine (1-16:0, 2-18:1) + diglyceride (1-18:0, 2-18:2) -> 1-acylglycerophosphocholine (18:1) + triglyceride (1-18:0, 2-18:2, 3-16:0) | endoplasmic reticulum membrane | - | - | - Closed in the default model.
PC (1-18:0, 2-18:1) diacylglycerol (1-18:0, 2-18:2) acyltransferase, ER membrane | phosphatidylcholine (1-18:0, 2-18:1) + diglyceride (1-18:0, 2-18:2) -> 1-acylglycerophosphocholine (18:1) + triglyceride (1-18:0, 2-18:2, 3-18:0) | endoplasmic reticulum membrane | - | - | - Closed in the default model.
PC (1-16:0, 2-18:2) diacylglycerol (1-18:0, 2-18:2) acyltransferase, ER membrane | diglyceride (1-18:0, 2-18:2) + phosphatidylcholine (1-16:0, 2-18:2) -> triglyceride (1-18:0, 2-18:2, 3-16:0) + 1-acylglycerophosphocholine (18:2) | endoplasmic reticulum membrane | - | - | - Closed in the default model.
PC (1-18:0, 2-18:2) diacylglycerol (1-18:0, 2-18:2) acyltransferase, ER membrane | diglyceride (1-18:0, 2-18:2) + phosphatidylcholine (1-18:0, 2-18:2) -> triglyceride (1-18:0, 2-18:2, 3-18:0) + 1-acylglycerophosphocholine (18:2) | endoplasmic reticulum membrane | - | - | - Closed in the default model.
PA phosphatase (1-18:2, 2-18:2), ER membrane | H2O + phosphatidate (1-18:2, 2-18:2) -> phosphate + diglyceride (1-18:2, 2-18:2) | endoplasmic reticulum membrane | - | - | - Closed in the default model.
PE (1-16:0, 2-18:1) diacylglycerol (1-18:2, 2-18:2) acyltransferase, ER membrane | phosphatidylethanolamine (1-16:0, 2-18:1) + diglyceride (1-18:2, 2-18:2) -> 1-acylglycerophosphoethanolamine (18:1) + triglyceride (1-18:2, 2-18:2, 3-16:0) | endoplasmic reticulum membrane | - | - | - Closed in the default model.
PE (1-18:0, 2-18:1) diacylglycerol (1-18:2, 2-18:2) acyltransferase, ER membrane | phosphatidylethanolamine (1-18:0, 2-18:1) + diglyceride (1-18:2, 2-18:2) -> 1-acylglycerophosphoethanolamine (18:1) + triglyceride (1-18:2, 2-18:2, 3-18:0) | endoplasmic reticulum membrane | - | - | - Closed in the default model.
PE (1-18:1, 2-18:1) diacylglycerol (1-18:2, 2-18:2) acyltransferase, ER membrane | phosphatidylethanolamine (1-18:1, 2-18:1) + diglyceride (1-18:2, 2-18:2) -> 1-acylglycerophosphoethanolamine (18:1) + triglyceride (1-18:2, 2-18:2, 3-18:1) | endoplasmic reticulum membrane | - | - | - Closed in the default model.
PE (1-18:2, 2-18:1) diacylglycerol (1-18:2, 2-18:2) acyltransferase, ER membrane | diglyceride (1-18:2, 2-18:2) + phosphatidylethanolamine (1-18:2, 2-18:1) -> 1-acylglycerophosphoethanolamine (18:1) + triglyceride (1-18:2, 2-18:2, 3-18:2) | endoplasmic reticulum membrane | - | - | - Closed in the default model.
PE (1-16:0, 2-18:2) diacylglycerol (1-18:2, 2-18:2) acyltransferase, ER membrane | diglyceride (1-18:2, 2-18:2) + phosphatidylethanolamine (1-16:0, 2-18:2) -> triglyceride (1-18:2, 2-18:2, 3-16:0) + 1-acylglycerophosphoethanolamine (18:2) | endoplasmic reticulum membrane | - | - | - Closed in the default model.